Organism: Bacterioplanes sanyensis. Proteins placed by automatic annotation (unreviewed entries).

Member: enoyl-[acyl-carrier-protein] reductase (NADH) (EC 1.3.1.9). Genes: CHH28_13965 (A0A222FM18)
  a 2,3-saturated acyl-[ACP] + NAD(+) = a (2E)-enoyl-[ACP] + NADH + H(+) [RHEA:10240]
Member: 3-hydroxyacyl-[acyl-carrier-protein] dehydratase (EC 4.2.1.59); trans-2-decenoyl-[acyl-carrier-protein] isomerase (EC 5.3.3.14). Genes: fabA (CHH28_00515, A0A222FE16)
  a (3R)-hydroxyacyl-[ACP] = a (2E)-enoyl-[ACP] + H2O [RHEA:13097]
  (3R)-hydroxydecanoyl-[ACP] = (2E)-decenoyl-[ACP] + H2O [RHEA:41860]
  (2E)-decenoyl-[ACP] = (3Z)-decenoyl-[ACP] [RHEA:23568]
Member: 3-oxoacyl-[acyl-carrier-protein] reductase (EC 1.1.1.100). Genes: fabG (CHH28_14885, A0A222FLJ5)
  a (3R)-hydroxyacyl-[ACP] + NADP(+) = a 3-oxoacyl-[ACP] + NADPH + H(+) [RHEA:17397]
Member: beta-ketoacyl-[acyl-carrier-protein] synthase I (EC 2.3.1.41). Genes: CHH28_15750 (A0A222FN94)
  a fatty acyl-[ACP] + malonyl-[ACP] + H(+) = a 3-oxoacyl-[ACP] + holo-[ACP] + CO2 [RHEA:22836]
  (3Z)-decenoyl-[ACP] + malonyl-[ACP] + H(+) = 3-oxo-(5Z)-dodecenoyl-[ACP] + holo-[ACP] + CO2 [RHEA:54940]
Member: beta-ketoacyl-[acyl-carrier-protein] synthase I (EC 2.3.1.41); beta-ketoacyl-[acyl-carrier-protein] synthase II (EC 2.3.1.179). Genes: fabF (CHH28_14875, A0A222FR28)
  a fatty acyl-[ACP] + malonyl-[ACP] + H(+) = a 3-oxoacyl-[ACP] + holo-[ACP] + CO2 [RHEA:22836]
  (9Z)-hexadecenoyl-[ACP] + malonyl-[ACP] + H(+) = 3-oxo-(11Z)-octadecenoyl-[ACP] + holo-[ACP] + CO2 [RHEA:55040]
Other members. Genes: acpP (CHH28_14880, A0A222FLI2)

Pathway: fatty acid biosynthesis (lipid metabolism) in Bacterioplanes sanyensis.
